L-threonine biosynthesis

Organism: Quercus lobata
Source: ValleyoakCyc enzyme list, placed on PMN pathways by enzyme name (computationally predicted pathway/genome database)

Reaction steps:
1. L-homoserine + ATP => H+ + O-phospho-L-homoserine + ADP (EC 2.7.1.39; HOMOSERKIN-RXN)
   enzyme: homoserine kinase, encoded by QL05P043527, QL08P042586, QL03P013131
2. O-phospho-L-homoserine + H2O => phosphate + L-threonine (EC 4.2.3.1; THRESYN-RXN)
   enzyme: threonine synthase, encoded by QL05P009200, QL02P061713

Genes (5): HSK, QL08P042586, QL03P013131, QL05P009200, QL02P061713

Identifier: HOMOSER-THRESYN-PWY
Pathway class: L-threonine Biosynthesis
Part of: superpathway of L-threonine biosynthesis; superpathway of L-isoleucine biosynthesis I; superpathway of L-lysine, L-threonine and L-methionine biosynthesis II
Linked pathways: L-threonine -> L-isoleucine biosynthesis I (from threonine); L-homoserine -> L-homoserine biosynthesis
Evidence in the reference record: experimental

Summary (from the reference record of this pathway):
General Background: The amino-acid L-aspartate is central to the synthesis of several other amino-acids (see superpathway of lysine, threonine and methionine biosynthesis II), amongst those is L-threonine. Although the pathway presented here starts from L-homoserine, the branch point in aspartate metabolism leading to threonine is O-phospho-L-homoserine. The conversion of L-homoserine into L-threonine involves two enzymes: homoserine kinase and threonine synthase. Both of these steps are catalyzed in the chloroplast.
